Reactions with no subsystem in unclassified Lachnoclostridium (metagenomic species pangenome msp_0056) (part 1 of 3)
Subsystem of Gut microbiome atlas model msp_0056, a genome-scale metabolic model of unclassified Lachnoclostridium (metagenomic species pangenome msp_0056). It holds 525 reactions.

1. NADH:hydrogen-peroxide oxidoreductase (rxn00066), EC 1.11.1.1
   NADH + H2O2 + H+ -> 2 H2O + NAD  (cytosol)

2. CoA:NAD+ oxidoreductase (rxn00067), EC 1.8.1.14
   NADH + H+ + CoA-disulfide -> NAD + 2 CoA  (cytosol)

3. Triphosphate phosphohydrolase (rxn00106), EC 3.6.1.25, 3.6.1.1
   Phosphate + PPi -> H2O + Triphosphate  (cytosol)

4. ATP:polyphosphate phosphotransferase (rxn00104), EC 2.7.4.1
   ADP + H+ + Triphosphate -> ATP + PPi  (cytosol)

5. adenylate kinase (Inorganic triphosphate) (rxn10052), EC 2.7.4.3
   AMP + H+ + Triphosphate <-> ADP + PPi  (cytosol)

6. S-Adenosyl-L-homocysteine aminohydrolase (rxn00142), EC 3.5.4.28
   NH3 + S-Inosyl-L-homocysteine -> H2O + S-Adenosyl-homocysteine + H+  (cytosol)

7. S-Adenosyl-L-methionine:uroporphyrin-III C-methyltransferase (rxn02776), EC 2.1.1.107
   2 S-Adenosyl-L-methionine + 2 H+ + Uroporphyrin III <-> 2 S-Adenosyl-homocysteine + Sirohydrochlorin  (cytosol)

8. S-adenosyl-L-methionine:cobalt-factor-II C20-methyltransferase (rxn04046), EC 2.1.1.151
   S-Adenosyl-L-methionine + Cobalt-precorrin 2 <-> S-Adenosyl-homocysteine + H+ + Cobalt-precorrin 3  (cytosol)

9. uroporphyrinogen methyltransferase (rxn09557), EC 2.1.1.107
   2 S-Adenosyl-L-methionine + UroporphyrinogenIII <-> 2 S-Adenosyl-homocysteine + 4 H+ + Sirohydrochlorin  (cytosol)

10. sirohydrochlorin ferrochelatase (rxn12221)
   Fe2+ + Sirohydrochlorin <-> 2 H+ + Siroheme  (cytosol)

11. Biomass_Bacteria
   54.613 H2O + 59.98 ATP + 0.001787 NAD + 4.5e-05 NADH + 0.000335 NADPH + 0.000112 NADP + 0.000168 CoA + 0.01128 NH3 + 0.000223 FAD + 0.000223 Pyridoxal phosphate + 0.000223 S-Adenosyl-L-methionine + 0.000279 Acetyl-CoA + 0.2557 L-Glutamate + 0.000223 Heme + 0.003008 Mn2+ + 0.5953 Glycine + 0.003008 Zn2+ + 0.4991 L-Alanine + 0.2091 GTP + 0.3334 L-Lysine + 0.2342 L-Aspartate + 0.000223 GSH + 0.00376 Sulfate + 0.2874 L-Arginine + 0.1298 CTP + 0.2557 L-Glutamine + 0.2097 L-Serine + 0.000223 TPP + 0.003008 Cu2+ + 0.1493 L-Methionine + 0.1401 UTP + 0.004512 Ca2+ + 0.05523 L-Tryptophan + 0.18 L-Phenylalanine + 0.134 L-Tyrosine + 3.1e-05 Malonyl-CoA + 9.8e-05 Succinyl-CoA + 0.08899 L-Cysteine + 0.000223 Tetrahydrofolate + 0.004512 Cl- + 0.4378 L-Leucine + 0.02481 dATP + 0.03327 Putrescine + 0.0921 L-Histidine + 0.000223 5-10-Methylenetetrahydrofolate + 0.2148 L-Proline + 0.2342 L-Asparagine + 0.003008 Co2+ + 0.4119 L-Valine + 0.2465 L-Threonine + 0.000223 10-Formyltetrahydrofolate + 0.000223 Chorismate + 0.000223 Riboflavin + 0.02561 dGTP + 0.007519 Mg + 0.006744 Spermidine + 0.2823 L-Isoleucine + 0.000223 5-Methyltetrahydrofolate + 0.02561 dCTP + 0.02481 TTP + 0.000223 Siroheme + 5.5e-05 Bactoprenyl diphosphate + 0.006767 Fe2+ + 0.006767 fe3 + 0.001345 two linked disacharide tripeptide murein units (uncrosslinked, middle of chain) + 0.000605 two disacharide linked murein units, tripeptide crosslinked tetrapeptide (A2pm->D-ala) (middle of chain) + 0.005381 two linked disacharide tetrapeptide murein units (uncrosslinked, middle of chain) + 0.005448 two disacharide linked murein units, tetrapeptide corsslinked tetrapeptide (A2pm->D-ala) (middle of chain) + 0.000673 three disacharide linked murein units (tetrapeptide crosslinked tetrapeptide (A2pm->D-ala) & tetrapeptide corsslinked tetrapeptide (A2pm->D-ala)) (middle of chain) -> 59.81 ADP + 58.8062 Phosphate + 0.7498 PPi + 59.81 H+ + Biomass  (cytosol)

12. 2,3-Diaminopropionate ammonia-lyase (rxn00144), EC 4.3.1.15
   H2O + H+ + 2,3-Diaminopropionate -> 2 NH3 + Pyruvate  (cytosol)

13. N5-(L-1-carboxyethyl)-L-ornithine:NADP+ oxidoreductase (rxn00466), EC 1.5.1.24
   NADPH + Pyruvate + Ornithine + H+ -> H2O + NADP + N5-(L-1-Carboxyethyl)-L-ornithine  (cytosol)

14. Cystathionine L-homocysteine-lyase (deaminating) (rxn00950), EC 4.4.1.8
   H2O + Cystathionine <-> NH3 + Pyruvate + Homocysteine  (cytosol)

15. 2-Acetolactate pyruvate-lyase (carboxylating) (rxn02185), EC 2.2.1.6
   TPP + ALCTT <-> Pyruvate + 2-Hydroxyethyl-ThPP  (cytosol)

16. (2S)-2-{[1-(R)-carboxyethyl]amino}pentanoate dehydrogenase (NAD+, (rxn02650), EC 1.5.1.28
   NADH + Pyruvate + H+ + L-Norvaline -> H2O + NAD + (2S)-2-{[1-(R)-Carboxyethyl]amino}pentanoate  (cytosol)

17. rxn05938, EC 1.2.7.1
   CoA + Pyruvate + Oxidizedferredoxin -> CO2 + Acetyl-CoA + H+ + Reducedferredoxin  (cytosol)

18. Acetyl-CoA:maltose O-acetyltransferase (rxn01133), EC 2.3.1.79
   Acetyl-CoA + Maltose -> CoA + Acetyl-maltose  (cytosol)

19. dTDP-4-acetamido-4,6-dideoxy-D-glucose:2-oxoglutarate (rxn01998), EC 2.6.1.33
   CoA + 2-Oxoglutarate + H+ + dTDP-4-acetamido-4,6-dideoxy-D-glucose <-> Acetyl-CoA + L-Glutamate + dTDP-4-oxo-6-deoxy-D-glucose  (cytosol)

20. Acetyl-CoA:chloramphenicol O3-acetyltransferase (rxn02199), EC 2.3.1.28
   Acetyl-CoA + Chloramphenicol -> CoA + Chloramphenicol 3-acetate  (cytosol)

21. KAS8 (rxn05291), EC 2.3.1.41
   14 NADPH + Acetyl-CoA + 20 H+ + 7 Malonyl-CoA -> 6 H2O + 14 NADP + 8 CoA + 7 CO2 + Palmitate  (cytosol)

22. b-ketoacyl synthetase (n-C14:0) (rxn05744), EC 2.3.1.41
   12 NADPH + Acetyl-CoA + 17 H+ + 6 Malonyl-CoA -> 5 H2O + 12 NADP + 7 CoA + 6 CO2 + Myristic acid  (cytosol)

23. Acyl-CoA:beta-D-galactoside 6-acetyltransferase (rxn06190), EC 2.3.1.18
   Acetyl-CoA + beta-D-Galactoside -> CoA + 6-Acetyl-beta-D-galactoside  (cytosol)

24. Acetyl-CoA:carbon-dioxide ligase (ADP-forming) (rxn06673), EC 6.4.1.2
   Acetyl-CoA + Carboxybiotin-carboxyl-carrier protein -> Malonyl-CoA + Holo-[carboxylase]  (cytosol)

25. KAS1 (rxn05274), EC 2.3.1.41
   10 NADPH + 14 H+ + 5 Malonyl-CoA + Isobutyryl-CoA -> 4 H2O + 10 NADP + 6 CoA + 5 CO2 + fa1  (cytosol)

26. FACOAL140(ISO) (rxn05247), EC 6.2.1.3
   ATP + CoA + H+ + fa1 -> PPi + AMP + fa1coa  (cytosol)

27. G3POA_BS (rxn05269), EC 2.3.1.15
   Glycerol-3-phosphate + 0.1 Palmitoyl-CoA + 0.03 strcoa + 0.03 Myristoyl-CoA + 0.07 fa11coa + 0.17 fa12coa + 0.01 fa1coa + 0.2 fa3coa + 0.34 fa4coa + 0.05 fa6coa <-> CoA + 0.01 1ag3p_BS  (cytosol)

28. glycerol-3-phosphate O-acyltransferase (rxn10410), EC 2.3.1.15
   Glycerol-3-phosphate + 0.1 Palmitoyl-CoA + 0.03 strcoa + 0.03 Myristoyl-CoA + 0.07 Iso-C17:0 CoA + 0.17 Anteiso-C17:0 CoA + 0.01 Iso-C14:0 CoA + 0.2 Iso-C15:0 CoA + 0.34 Anteiso-C15:0 CoA + 0.05 Iso-C16:0 CoA <-> CoA + 0.01 1ag3p_BS  (cytosol)

29. isotetradecanoyl-glycerol-3-phosphate O-acyltransferase (rxn10207), EC 2.3.1.15
   Glycerol-3-phosphate + fa1coa -> CoA + 1-isotetradecanoyl-sn-glycerol 3-phosphate  (cytosol)

30. isotetradecanoyl-1-acylglycerol-3-phosphate O-acyltransferase (rxn10216), EC 2.3.1.51
   fa1coa + 1-isotetradecanoyl-sn-glycerol 3-phosphate -> CoA + 1,2-diisotetradecanoyl-sn-glycerol 3-phosphate  (cytosol)

31. isotetradecanoyl-phosphatidate cytidylyltransferase (rxn10222), EC 2.7.7.41
   CTP + 1,2-diisotetradecanoyl-sn-glycerol 3-phosphate <-> PPi + CDP-1,2-diisotetradecanoylglycerol  (cytosol)

32. isotetradecanoyl-CDPdiacylglycerol-serine O-phosphatidyltransferase (rxn10228), EC 2.7.8.8
   L-Serine + CDP-1,2-diisotetradecanoylglycerol -> CMP + H+ + Diisotetradecanoylphosphatidylserine  (cytosol)

33. isotetradecanoyl-CDPdiacylglycerol:sn-glycerol-3-phosphate 3-phosphatidyltransferase (rxn10261), EC 2.7.8.5
   Glycerol-3-phosphate + CDP-1,2-diisotetradecanoylglycerol -> CMP + Diisotetradecanoylphosphatidylglycerophosphate  (cytosol)

34. fatty-acid--CoA ligase (Iso-C14:0) (rxn10404), EC 6.2.1.3
   ATP + CoA + H+ + fa1 -> PPi + AMP + Iso-C14:0 CoA  (cytosol)

35. KAS11 (rxn05275), EC 2.3.1.41
   12 NADPH + 17 H+ + 6 Malonyl-CoA + Isovaleryl-CoA -> 5 H2O + 12 NADP + 7 CoA + 6 CO2 + fa11  (cytosol)

36. FACOAL170(ISO) (rxn05252), EC 6.2.1.3
   ATP + CoA + H+ + fa11 -> PPi + AMP + fa11coa  (cytosol)

37. isoheptadecanoyl-glycerol-3-phosphate O-acyltransferase (rxn10205), EC 2.3.1.15
   Glycerol-3-phosphate + fa11coa -> CoA + 1-isoheptadecanoyl-sn-glycerol 3-phosphate  (cytosol)

38. isoheptadecanoyl-1-acylglycerol-3-phosphate O-acyltransferase (rxn10214), EC 2.3.1.51
   fa11coa + 1-isoheptadecanoyl-sn-glycerol 3-phosphate -> CoA + 1,2-diisoheptadecanoyl-sn-glycerol 3-phosphate  (cytosol)

39. isoheptadecanoyl-phosphatidate cytidylyltransferase (rxn10220), EC 2.7.7.41
   CTP + 1,2-diisoheptadecanoyl-sn-glycerol 3-phosphate <-> PPi + CDP-1,2-diisoheptadecanoylglycerol  (cytosol)

40. isoheptadecanoyl-CDPdiacylglycerol-serine O-phosphatidyltransferase (rxn10226), EC 2.7.8.8
   L-Serine + CDP-1,2-diisoheptadecanoylglycerol -> CMP + H+ + Diisoheptadecanoylphosphatidylserine  (cytosol)

41. isoheptadecanoyl-CDPdiacylglycerol:sn-glycerol-3-phosphate 3-phosphatidyltransferase (rxn10259), EC 2.7.8.5
   Glycerol-3-phosphate + CDP-1,2-diisoheptadecanoylglycerol -> CMP + Diisoheptadecanoylphosphatidylglycerophosphate  (cytosol)

42. fatty-acid--CoA ligase (Iso-C17:0) (rxn10409), EC 6.2.1.3
   ATP + CoA + H+ + fa11 -> PPi + AMP + Iso-C17:0 CoA  (cytosol)

43. KAS12 (rxn05276), EC 2.3.1.41
   12 NADPH + 17 H+ + 6 Malonyl-CoA + 2-Methylbutyryl-CoA -> 5 H2O + 12 NADP + 7 CoA + 6 CO2 + fa12  (cytosol)

44. FACOAL170(anteiso) (rxn05251), EC 6.2.1.3
   ATP + CoA + H+ + fa12 -> PPi + AMP + fa12coa  (cytosol)

45. anteisoheptadecanoyl-glycerol-3-phosphate O-acyltransferase (rxn10206), EC 2.3.1.15
   Glycerol-3-phosphate + fa12coa -> CoA + 1-anteisoheptadecanoyl-sn-glycerol 3-phosphate  (cytosol)

46. anteisoheptadecanoyl-1-acylglycerol-3-phosphate O-acyltransferase (rxn10215), EC 2.3.1.51
   fa12coa + 1-anteisoheptadecanoyl-sn-glycerol 3-phosphate -> CoA + 1,2-dianteisoheptadecanoyl-sn-glycerol 3-phosphate  (cytosol)

47. anteisoheptadecanoyl-phosphatidate cytidylyltransferase (rxn10221), EC 2.7.7.41
   CTP + 1,2-dianteisoheptadecanoyl-sn-glycerol 3-phosphate <-> PPi + CDP-1,2-dianteisoheptadecanoylglycerol  (cytosol)

48. anteisoheptadecanoyl-CDPdiacylglycerol-serine O-phosphatidyltransferase (rxn10227), EC 2.7.8.8
   L-Serine + CDP-1,2-dianteisoheptadecanoylglycerol -> CMP + H+ + Dianteisoheptadecanoylphosphatidylserine  (cytosol)

49. anteisoheptadecanoyl-CDPdiacylglycerol:sn-glycerol-3-phosphate 3-phosphatidyltransferase (rxn10260), EC 2.7.8.5
   Glycerol-3-phosphate + CDP-1,2-dianteisoheptadecanoylglycerol -> CMP + Dianteisoheptadecanoylphosphatidylglycerophosphate  (cytosol)

50. fatty-acid--CoA ligase (anteiso-C17:0) (rxn10408), EC 6.2.1.3
   ATP + CoA + H+ + fa12 -> PPi + AMP + Anteiso-C17:0 CoA  (cytosol)

51. KAS3 (rxn05278), EC 2.3.1.41
   10 NADPH + 14 H+ + 5 Malonyl-CoA + Isovaleryl-CoA -> 4 H2O + 10 NADP + 6 CoA + 5 CO2 + fa3  (cytosol)

52. FACOAL150(ISO) (rxn05249), EC 6.2.1.3
   ATP + CoA + H+ + fa3 -> PPi + AMP + fa3coa  (cytosol)

53. isopentadecanoyl-glycerol-3-phosphate O-acyltransferase (rxn10208), EC 2.3.1.15
   Glycerol-3-phosphate + fa3coa -> CoA + 1-isopentadecanoyl-sn-glycerol 3-phosphate  (cytosol)

54. isopentadecanoyl-1-acylglycerol-3-phosphate O-acyltransferase (rxn10217), EC 2.3.1.51
   fa3coa + 1-isopentadecanoyl-sn-glycerol 3-phosphate -> CoA + 1,2-diisopentadecanoyl-sn-glycerol 3-phosphate  (cytosol)

55. isopentadecanoyl-phosphatidate cytidylyltransferase (rxn10223), EC 2.7.7.41
   CTP + 1,2-diisopentadecanoyl-sn-glycerol 3-phosphate <-> PPi + CDP-1,2-diisopentadecanoylglycerol  (cytosol)

56. isopentadecanoyl-CDPdiacylglycerol-serine O-phosphatidyltransferase (rxn10229), EC 2.7.8.8
   L-Serine + CDP-1,2-diisopentadecanoylglycerol -> CMP + H+ + Diisopentadecanoylphosphatidylserine  (cytosol)

57. isopentadecanoyl-CDPdiacylglycerol:sn-glycerol-3-phosphate 3-phosphatidyltransferase (rxn10262), EC 2.7.8.5
   Glycerol-3-phosphate + CDP-1,2-diisopentadecanoylglycerol -> CMP + Diisopentadecanoylphosphatidylglycerophosphate  (cytosol)

58. fatty-acid--CoA ligase (Iso-C15:0) (rxn10406), EC 6.2.1.3
   ATP + CoA + H+ + fa3 -> PPi + AMP + Iso-C15:0 CoA  (cytosol)

59. KAS4 (rxn05279), EC 2.3.1.41
   10 NADPH + 14 H+ + 5 Malonyl-CoA + 2-Methylbutyryl-CoA -> 4 H2O + 10 NADP + 6 CoA + 5 CO2 + fa4  (cytosol)

60. FACOAL150(anteiso) (rxn05248), EC 6.2.1.3
   ATP + CoA + H+ + fa4 -> PPi + AMP + fa4coa  (cytosol)

61. anteisopentadecanoyl-glycerol-3-phosphate O-acyltransferase (rxn10209), EC 2.3.1.15
   Glycerol-3-phosphate + fa4coa -> CoA + 1-anteisopentadecanoyl-sn-glycerol 3-phosphate  (cytosol)

62. anteisopentadecanoyl-1-acylglycerol-3-phosphate O-acyltransferase (rxn10218), EC 2.3.1.51
   fa4coa + 1-anteisopentadecanoyl-sn-glycerol 3-phosphate -> CoA + 1,2-dianteisopentadecanoyl-sn-glycerol 3-phosphate  (cytosol)

63. anteisopentadecanoyl-phosphatidate cytidylyltransferase (rxn10224), EC 2.7.7.41
   CTP + 1,2-dianteisopentadecanoyl-sn-glycerol 3-phosphate <-> PPi + CDP-1,2-dianteisopentadecanoylglycerol  (cytosol)

64. anteisopentadecanoyl-CDPdiacylglycerol-serine O-phosphatidyltransferase (rxn10230), EC 2.7.8.8
   L-Serine + CDP-1,2-dianteisopentadecanoylglycerol -> CMP + H+ + Dianteisopentadecanoylphosphatidylserine  (cytosol)

65. anteisopentadecanoyl-CDPdiacylglycerol:sn-glycerol-3-phosphate 3-phosphatidyltransferase (rxn10263), EC 2.7.8.5
   Glycerol-3-phosphate + CDP-1,2-dianteisopentadecanoylglycerol -> CMP + Dianteisopentadecanoylphosphatidylglycerophosphate  (cytosol)

66. fatty-acid--CoA ligase (anteiso-C15:0) (rxn10405), EC 6.2.1.3
   ATP + CoA + H+ + fa4 -> PPi + AMP + Anteiso-C15:0 CoA  (cytosol)

67. KAS6 (rxn05280), EC 2.3.1.41
   12 NADPH + 17 H+ + 6 Malonyl-CoA + Isobutyryl-CoA -> 5 H2O + 12 NADP + 7 CoA + 6 CO2 + fa6  (cytosol)

68. FACOAL160(ISO) (rxn05250), EC 6.2.1.3
   ATP + CoA + H+ + fa6 -> PPi + AMP + fa6coa  (cytosol)

69. isohexadecanoyl-glycerol-3-phosphate O-acyltransferase (rxn10210), EC 2.3.1.15
   Glycerol-3-phosphate + fa6coa -> CoA + 1-isohexadecanoyl-sn-glycerol 3-phosphate  (cytosol)

70. isohexadecanoyl-1-acylglycerol-3-phosphate O-acyltransferase (rxn10219), EC 2.3.1.51
   fa6coa + 1-isohexadecanoyl-sn-glycerol 3-phosphate -> CoA + 1,2-diisohexadecanoyl-sn-glycerol 3-phosphate  (cytosol)

71. isohexadecanoyl-phosphatidate cytidylyltransferase (rxn10225), EC 2.7.7.41
   CTP + 1,2-diisohexadecanoyl-sn-glycerol 3-phosphate <-> PPi + CDP-1,2-diisohexadecanoylglycerol  (cytosol)

72. isohexadecanoyl-CDPdiacylglycerol-serine O-phosphatidyltransferase (rxn10231), EC 2.7.8.8
   L-Serine + CDP-1,2-diisohexadecanoylglycerol -> CMP + H+ + Diisohexadecanoylphosphatidylserine  (cytosol)

73. isohexadecanoyl-CDPdiacylglycerol:sn-glycerol-3-phosphate 3-phosphatidyltransferase (rxn10264), EC 2.7.8.5
   Glycerol-3-phosphate + CDP-1,2-diisohexadecanoylglycerol -> CMP + Diisohexadecanoylphosphatidylglycerophosphate  (cytosol)

74. fatty-acid--CoA ligase (Iso-C16:0) (rxn10407), EC 6.2.1.3
   ATP + CoA + H+ + fa6 -> PPi + AMP + Iso-C16:0 CoA  (cytosol)

75. b-ketoacyl synthetase (Anteiso-C17:1) (rxn10026), EC 2.3.1.41
   11 NADPH + 16 H+ + 6 Malonyl-CoA + 2-Methylbutyryl-CoA <-> 5 H2O + 11 NADP + 7 CoA + 6 CO2 + Fatty acid (Anteiso-C17:1)  (cytosol)

76. fatty-acid--CoA ligase (anteiso-C17:1) (rxn10020), EC 6.2.1.3
   ATP + CoA + Fatty acid (Anteiso-C17:1) -> PPi + AMP + Anteiso-C17:1 CoA  (cytosol)

77. b-ketoacyl synthetase (n-C18:0) (rxn10029), EC 2.3.1.41
   16 NADPH + Acetyl-CoA + 23 H+ + 8 Malonyl-CoA -> 7 H2O + 16 NADP + 9 CoA + 8 CO2 + ocdca  (cytosol)

78. fatty-acid-CoA ligase (octadecanoate transport via vectoral Co-A coupling) (rxn08454), EC 6.2.1.3
   ATP + CoA + H+ + ocdca -> PPi + AMP + strcoa  (cytosol)

79. stearoyl-1-acylglycerol-3-phosphate O-acyltransferase (rxn10213), EC 2.3.1.51
   strcoa + 1-octadecanoyl-sn-glycerol 3-phosphate -> CoA + 1,2-dioctadecanoyl-sn-glycerol 3-phosphate  (cytosol)

80. CDP-diacylglycerol synthetase (n-C18:0) (rxn08311), EC 2.7.7.41
   CTP + 1,2-dioctadecanoyl-sn-glycerol 3-phosphate <-> PPi + CDP-1,2-dioctadecanoylglycerol  (cytosol)

81. Phosphatidylglycerol synthase (n-C18:0) (rxn09113), EC 2.7.8.5
   Glycerol-3-phosphate + CDP-1,2-dioctadecanoylglycerol <-> CMP + Phosphatidylglycerophosphate dioctadecanoyl  (cytosol)

82. Phosphatidylserine syntase (n-C18:0) (rxn09210), EC 2.7.8.8
   L-Serine + CDP-1,2-dioctadecanoylglycerol -> CMP + H+ + phosphatidylserine dioctadecanoyl  (cytosol)

83. Phosphatidylserine decarboxylase (n-C18:0) (rxn09202), EC 4.1.1.65
   2 H+ + phosphatidylserine dioctadecanoyl <-> CO2 + phosphatidylethanolamine dioctadecanoyl  (cytosol)

84. b-ketoacyl synthetase (n-C18:1) (rxn10030), EC 2.3.1.41
   15 NADPH + Acetyl-CoA + 22 H+ + 8 Malonyl-CoA -> 7 H2O + 15 NADP + 9 CoA + 8 CO2 + octadecenoate  (cytosol)

85. fatty-acid-CoA ligase (octadecenoate transport via vectoral Co-A coupling) (rxn08455), EC 6.2.1.3
   ATP + CoA + H+ + octadecenoate -> PPi + AMP + Octadecenoyl-CoA  (cytosol)

86. b-ketoacyl synthetase (Iso-C16:1) (rxn10034), EC 2.3.1.41
   11 NADPH + 16 H+ + 6 Malonyl-CoA + Isobutyryl-CoA <-> 5 H2O + 11 NADP + 7 CoA + 6 CO2 + Fatty acid (Iso-C16:1)  (cytosol)

87. fatty-acid--CoA ligase (Iso-C16:1) (rxn10019), EC 6.2.1.3
   ATP + CoA + Fatty acid (Iso-C16:1) -> PPi + AMP + Iso-C16:1 CoA  (cytosol)

88. b-ketoacyl synthetase (n-C16:1) (rxn10036), EC 2.3.1.41
   13 NADPH + Acetyl-CoA + 19 H+ + 7 Malonyl-CoA -> 6 H2O + 13 NADP + 8 CoA + 7 CO2 + hexadecenoate  (cytosol)

89. fatty-acid-CoA ligase (hexadecenoate transport via vectoral Co-A coupling) (rxn08453), EC 6.2.1.3
   ATP + CoA + H+ + hexadecenoate -> PPi + AMP + Hexadecenoyl-CoA  (cytosol)

90. b-ketoacyl synthetase (Iso-C17:1) (rxn10038), EC 2.3.1.41
   11 NADPH + 16 H+ + 6 Malonyl-CoA + Isovaleryl-CoA <-> 5 H2O + 11 NADP + 7 CoA + 6 CO2 + Fatty acid (Iso-C17:1)  (cytosol)

91. fatty-acid--CoA ligase (Iso-C17:1) (rxn10021), EC 6.2.1.3
   ATP + CoA + Fatty acid (Iso-C17:1) -> PPi + AMP + Iso-C17:1 CoA  (cytosol)

92. biotin-carboxyl-carrier-protein:carbon-dioxide ligase (ADP-forming) (rxn06672), EC 6.3.4.14
   ATP + H2CO3 + Holo-[carboxylase] <-> ADP + Phosphate + H+ + Carboxybiotin-carboxyl-carrier protein  (cytosol)

93. D-glucose O-acetyltransferase (rxn08607), EC 2.3.1.79
   Acetyl-CoA + D-Glucose -> CoA + 6-Acetyl-D-glucose  (cytosol)

94. Spermidine acetyltransferase (N8) (rxn09265), EC 2.3.1.57
   Acetyl-CoA + Spermidine -> CoA + H+ + N8-Acetylspermidine  (cytosol)

95. Spermidine acetyltransferase (spermine) (rxn09949), EC 2.3.1.57
   2 Acetyl-CoA + Spermine -> 2 CoA + 2 H+ + N1,N12-Diacetylspermine  (cytosol)

96. alpha-ketoglutarate:CoA ligase (rxn10434), EC 4.1.3.-
   Acetyl-CoA + 2-Oxoglutarate -> CoA + H+ + trans-homoaconitate  (cytosol)

97. acetyl-CoA:phosphinothricin N-acetyltransferase (rxn14279), EC 2.3.1.183
   Acetyl-CoA + Phosphinothricin <-> CoA + N-Acetylphinothricin  (cytosol)

98. 10-Formyltetrahydrofolate:L-glutamate ligase (ADP-forming) (rxn01210), EC 6.3.2.12, 6.3.2.17
   ATP + L-Glutamate + 10-Formyltetrahydrofolate -> ADP + Phosphate + H+ + 10-Formyl-THF-L-glutamate  (cytosol)

99. 10-Formyltetrahydrofolyl L-glutamate:L-glutamate gamma-ligase (rxn06882), EC 6.3.2.17
   ATP + L-Glutamate + 10-Formyl-THF-L-glutamate -> ADP + Phosphate + H+ + 10-Formyl-THF-polyglutamate  (cytosol)

100. 4-Hydroxy-L-glutamate:2-oxoglutarate aminotransferase (rxn02339), EC 2.6.1.23, 2.6.1.1
   2-Oxoglutarate + 4-Hydroxy-L-glutamate <-> L-Glutamate + 4-Hydroxy-2-oxoglutarate  (cytosol)

101. L-Glutamate:ferredoxin oxidoreductase (transaminating) (rxn05760), EC 1.4.7.1
   2 L-Glutamate + Oxidizedferredoxin <-> 2-Oxoglutarate + L-Glutamine + 2 H+ + Reducedferredoxin  (cytosol)

102. Oxalosuccinate:NADP+ oxidoreductase (decarboxylating) (rxn05794), EC 1.1.1.42
   NADPH + CO2 + 2-Oxoglutarate -> NADP + 2 H+ + Oxalosuccinate  (cytosol)

103. 2-oxoglutarate synthase (rev) (rxn05939), EC 1.2.7.3
   CO2 + H+ + Succinyl-CoA + Reducedferredoxin <-> CoA + 2-Oxoglutarate + Oxidizedferredoxin  (cytosol)

104. rxn11732, EC 1.1.1.95
   NADH + 2-Oxoglutarate + H+ -> NAD + 2-Hydroxyglutarate  (cytosol)

105. D-Lysine:2-oxoglutarate aminotransferase (rxn11943), EC 2.6.1.21
   2-Oxoglutarate + D-Lysine <-> L-Glutamate + 2-Oxo-6-aminocaproate  (cytosol)

106. Reduced ferredoxin:H+ oxidoreductase (rxn05759), EC 1.12.7.2
   2 Oxidizedferredoxin + H2 -> 2 H+ + 2 Reducedferredoxin  (cytosol)

107. Ferredoxin:NADP+ oxidoreductase (rxn05937), EC 1.18.1.2
   NADP + H+ + Reducedferredoxin <-> NADPH + Oxidizedferredoxin  (cytosol)

108. 2-oxobutanoate:ferredoxin 2-oxidoreductase (CoA-propionylating) (rxn05940), EC 1.2.7.1, 1.2.7.2
   CoA + 2-Oxobutyrate + Oxidizedferredoxin <-> CO2 + H+ + Propionyl-CoA + Reducedferredoxin  (cytosol)

109. 3-(indol-3-yl)pyruvate:ferredoxin oxidoreductase (rxn07193), EC 1.2.7.8
   CO2 + H+ + S-2-(Indol-3-yl)acetyl-CoA + Reducedferredoxin -> CoA + Indolepyruvate + Oxidizedferredoxin  (cytosol)

110. Ferredoxin:NAD oxidoreductase (rxn06990), EC 1.18.1.3
   NADH + Oxidizedferredoxin -> NAD + H+ + Reducedferredoxin  (cytosol)

111. rxn04286
   dTDP-4-oxo-6-deoxy-D-glucose <-> dTDP-3-oxo-6-deoxy-D-glucose  (cytosol)

112. Phosphoenolpyruvate:protein-L-histidine N-pros-phosphotransferase (rxn06200), EC 2.7.3.9
   Pyruvate + H+ + Protein N-pros-phosphohistidine -> Phosphoenolpyruvate + Protein histidine  (cytosol)

113. CTP:pyruvate O2-phosphotransferase (rxn00411), EC 2.7.1.40
   Phosphoenolpyruvate + CDP -> Pyruvate + CTP  (cytosol)

114. PDH2 (rxn10951), EC 1.2.7.1
   CoA + Pyruvate + FMN + H+ -> CO2 + Acetyl-CoA + FMNH2  (cytosol)

115. TMDSf (rxn11007), EC 2.1.1.45
   5-10-Methylenetetrahydrofolate + dUMP + FMNH2 <-> FMN + Tetrahydrofolate + dTMP  (cytosol)

116. 5,6,7,8-Tetrahydrofolate:NAD+ oxidoreductase (rxn00685), EC 1.5.1.3
   NAD + Tetrahydrofolate -> NADH + 3 H+ + Folate  (cytosol)

117. 5,6,7,8-Tetrahydrofolate:NADP+ oxidoreductase (rxn00687), EC 1.5.1.3
   NADP + Tetrahydrofolate -> NADPH + 3 H+ + Folate  (cytosol)

118. glycine-cleavage system (lipoamide) irreversible, mitochondrial (rxn09498), EC 2.1.2.10
   Tetrahydrofolate + S-aminomethyldihydrolipoamide <-> NH3 + 5-10-Methylenetetrahydrofolate + Dihydrolipoamide  (cytosol)

119. 5-Methyltetrahyfrofolate:(acceptor) oxidoreductase (rxn00909), EC 1.5.1.20, 1.7.99.5
   5-10-Methylenetetrahydrofolate + FADH2 <-> FAD + 5-Methyltetrahydrofolate  (cytosol)

120. Dihydrolipoamide:NAD+ oxidoreductase (rxn01241), EC 1.8.1.4
   NAD + Dihydrolipoamide <-> NADH + H+ + Lipoamide  (cytosol)

121. glycine-cleavage complex (lipoamide), mitochondrial (rxn09499), EC 1.4.4.2
   Glycine + H+ + Lipoamide <-> CO2 + S-aminomethyldihydrolipoamide  (cytosol)

122. 4-oxalcitromalate aldolase (rxn12707), EC 4.1.3.17
   4-oxalcitromalate <-> Pyruvate + Oxaloacetate  (cytosol)

123. rxn90004, EC 2.7.1.40
   Pyruvate + dCTP <-> Phosphoenolpyruvate + dCDP  (cytosol)

124. UTP:pyruvate O2-phosphotransferase (rxn00460), EC 2.7.1.40
   UDP + Phosphoenolpyruvate -> Pyruvate + UTP  (cytosol)

125. rxn90005, EC 2.7.1.40
   Pyruvate + TTP <-> Phosphoenolpyruvate + dTDP  (cytosol)

126. ITP:pyruvate O2-phosphotransferase (rxn00517), EC 2.7.1.40
   Phosphoenolpyruvate + IDP -> Pyruvate + ITP  (cytosol)

127. ITP:D-fructose-6-phosphate 1-phosphotransferase (rxn00557), EC 2.7.1.11
   ITP + D-fructose-6-phosphate -> IDP + D-fructose-1,6-bisphosphate  (cytosol)

128. adentylate kinase (ITP) (rxn08067), EC 2.7.4.3
   AMP + ITP <-> ADP + IDP  (cytosol)

129. ITP:Sedoheptulose 7-phosphate 1-phosphotransferase (rxn01348), EC 2.7.1.11
   ITP + Sedoheptulose7-phosphate -> IDP + Sedoheptulose 1,7-bisphosphate  (cytosol)

130. UTP:D-fructose-6-phosphate 1-phosphotransferase (rxn00556), EC 2.7.1.11
   UTP + D-fructose-6-phosphate -> UDP + D-fructose-1,6-bisphosphate  (cytosol)

131. UTP:Sedoheptulose 7-phosphate 1-phosphotransferase (rxn01347), EC 2.7.1.11
   UTP + Sedoheptulose7-phosphate -> UDP + Sedoheptulose 1,7-bisphosphate  (cytosol)

132. UDP-N-acetylglucosamine diphosphorylase (rxn09486), EC 2.7.7.23
   UTP + N-Acetyl-D-glucosamine1-phosphate <-> PPi + UDP-N-acetyl-D-galactosamine  (cytosol)

133. UDP-N-acetyl-D-galactosamine pyrophosphohydrolase (periplasm) (rxn09340), EC 3.6.1.45
   H2O + UDP-N-acetyl-D-galactosamine -> UMP + N-Acetyl-D-galactosamine 1-phosphate  (cytosol)

134. UDPMurAc(oyl-L-Ala-D-gamma-Glu-L-Lys-D-Ala-D-Ala):undecaprenyl- (rxn03902), EC 2.7.8.13
   Undecaprenylphosphate + UDP-N-acetylmuramoyl-L-alanyl-D-glutamyl-L-lysyl-D-alanyl-D-alanine <-> UMP + N-acetylmuramoyl-L-alanyl-D-glutamyl-L-lysyl-D-alanyl-D-alanine-diphosphoundecaprenol  (cytosol)

135. UDP-N-acetylglucosamine-N-acetylmuramyl-(pentapeptide)pyrophosphoryl-undecaprenol N-acetylglucosamine transferase (rxn03405), EC 2.4.1.227
   UDP-N-acetylglucosamine + N-acetylmuramoyl-L-alanyl-D-glutamyl-L-lysyl-D-alanyl-D-alanine-diphosphoundecaprenol <-> UDP + Undecaprenyl-diphospho-N-acetylmuramoyl-(N-acetylglucosamine)-L-alanyl-D-glutamyl-L-lysyl-D-alanyl-D-alanine  (cytosol)

136. Undecaprenyl-diphospho-N-acetylmuramoyl-(N-acetylglucosamine)- (rxn03406), EC 6.3.1.2
   ATP + NH3 + Undecaprenyl-diphospho-N-acetylmuramoyl-(N-acetylglucosamine)-L-alanyl-D-glutamyl-L-lysyl-D-alanyl-D-alanine -> ADP + Phosphate + H+ + Undecaprenyl-diphospho-N-acetylmuramoyl-(N-acetylglucosamine)-L-alanyl-D-glutaminyl-L-lysyl-D-alanyl-D-alanine  (cytosol)

137. L-aspartate:NAD+ oxidoreductase (deaminating) (rxn04952), EC 1.4.1.21
   NADH + NH3 + Oxaloacetate + H+ -> H2O + NAD + L-Aspartate  (cytosol)

138. L-aspartate:NADP+ oxidoreductase (deaminating) (rxn04953), EC 1.4.1.21
   NADPH + NH3 + Oxaloacetate + H+ -> H2O + NADP + L-Aspartate  (cytosol)

139. CTP:D-fructose-6-phosphate 1-phosphotransferase (rxn00554), EC 2.7.1.11
   CTP + D-fructose-6-phosphate -> CDP + D-fructose-1,6-bisphosphate  (cytosol)

140. CTP:Sedoheptulose 7-phosphate 1-phosphotransferase (rxn01346), EC 2.7.1.11
   CTP + Sedoheptulose7-phosphate -> CDP + Sedoheptulose 1,7-bisphosphate  (cytosol)

141. CTP:N-acylneuraminate cytidylyltransferase (rxn01892), EC 2.7.7.43
   CTP + N-Acylneuraminate -> PPi + CMP-N-acylneuraminate  (cytosol)

142. CDP-diacylglycerol synthetase (n-C12:0) (rxn08306), EC 2.7.7.41
   CTP + 1,2-didodecanoyl-sn-glycerol 3-phosphate <-> PPi + CDP-1,2-didodecanoylglycerol  (cytosol)

143. Phosphatidylglycerol synthase (n-C12:0) (rxn09108), EC 2.7.8.5
   Glycerol-3-phosphate + CDP-1,2-didodecanoylglycerol <-> CMP + Phosphatidylglycerophosphate didodecanoyl  (cytosol)

144. Phosphatidylserine syntase (n-C12:0) (rxn09205), EC 2.7.8.8
   L-Serine + CDP-1,2-didodecanoylglycerol -> CMP + H+ + phosphatidylserine didodecanoyl  (cytosol)

145. Phosphatidylserine decarboxylase (n-C12:0) (rxn09197), EC 4.1.1.65
   2 H+ + phosphatidylserine didodecanoyl <-> CO2 + phosphatidylethanolamine didodecanoyl  (cytosol)

146. CDP-diacylglycerol synthetase (n-C14:0) (rxn08307), EC 2.7.7.41
   CTP + 1,2-ditetradecanoyl-sn-glycerol 3-phosphate <-> PPi + CDP-1,2-ditetradecanoylglycerol  (cytosol)

147. Phosphatidylglycerol synthase (n-C14:0) (rxn09109), EC 2.7.8.5
   Glycerol-3-phosphate + CDP-1,2-ditetradecanoylglycerol <-> CMP + Phosphatidylglycerophosphate ditetradecanoyl  (cytosol)

148. Phosphatidylserine syntase (n-C14:0) (rxn09206), EC 2.7.8.8
   L-Serine + CDP-1,2-ditetradecanoylglycerol -> CMP + H+ + phosphatidylserine ditetradecanoyl  (cytosol)

149. Phosphatidylserine decarboxylase (n-C14:0) (rxn09198), EC 4.1.1.65
   2 H+ + phosphatidylserine ditetradecanoyl <-> CO2 + phosphatidylethanolamine ditetradecanoyl  (cytosol)

150. CDP-diacylglycerol synthetase (n-C14:1) (rxn08308), EC 2.7.7.41
   CTP + 1,2-ditetradec-7-enoyl-sn-glycerol 3-phosphate <-> PPi + CDP-1,2-ditetradec-7-enoylglycerol  (cytosol)

151. Phosphatidylglycerol synthase (n-C14:1) (rxn09110), EC 2.7.8.5
   Glycerol-3-phosphate + CDP-1,2-ditetradec-7-enoylglycerol <-> CMP + Phosphatidylglycerophosphate ditetradec-7-enoyl  (cytosol)

152. Phosphatidylserine syntase (n-C14:1) (rxn09207), EC 2.7.8.8
   L-Serine + CDP-1,2-ditetradec-7-enoylglycerol -> CMP + H+ + phosphatidylserine ditetradec-7-enoyl  (cytosol)

153. Phosphatidylserine decarboxylase (n-C14:1) (rxn09199), EC 4.1.1.65
   2 H+ + phosphatidylserine ditetradec-7-enoyl <-> CO2 + phosphatidylethanolamine ditetradec-7-enoyl  (cytosol)

154. CDP-diacylglycerol synthetase (n-C16:0) (rxn08309), EC 2.7.7.41
   CTP + 1,2-dihexadecanoyl-sn-glycerol 3-phosphate <-> PPi + CDP-1,2-dihexadecanoylglycerol  (cytosol)

155. Phosphatidylglycerol synthase (n-C16:0) (rxn09111), EC 2.7.8.5
   Glycerol-3-phosphate + CDP-1,2-dihexadecanoylglycerol -> CMP + Phosphatidylglycerophosphate dihexadecanoyl  (cytosol)

156. Phosphatidylserine syntase (n-C16:0) (rxn09208), EC 2.7.8.8
   L-Serine + CDP-1,2-dihexadecanoylglycerol -> CMP + H+ + phosphatidylserine dihexadecanoyl  (cytosol)

157. Phosphatidylserine decarboxylase (n-C16:0) (rxn09200), EC 4.1.1.65
   2 H+ + phosphatidylserine dihexadecanoyl <-> CO2 + phosphatidylethanolamine dihexadecanoyl  (cytosol)

158. CDP-diacylglycerol synthetase (n-C16:1) (rxn08310), EC 2.7.7.41
   CTP + 1,2-dihexadec-9-enoyl-sn-glycerol 3-phosphate <-> PPi + CDP-1,2-dihexadec-9-enoylglycerol  (cytosol)

159. Phosphatidylglycerol synthase (n-C16:1) (rxn09112), EC 2.7.8.5
   Glycerol-3-phosphate + CDP-1,2-dihexadec-9-enoylglycerol <-> CMP + Phosphatidylglycerophosphate dihexadec-9-enoyl  (cytosol)

160. Phosphatidylserine syntase (n-C16:1) (rxn09209), EC 2.7.8.8
   L-Serine + CDP-1,2-dihexadec-9-enoylglycerol -> CMP + H+ + phosphatidylserine dihexadec-9-enoyl  (cytosol)

161. Phosphatidylserine decarboxylase (n-C16:1) (rxn09201), EC 4.1.1.65
   2 H+ + phosphatidylserine dihexadec-9-enoyl <-> CO2 + phosphatidylethanolamine dihexadec-9enoyl  (cytosol)

162. cyclopropane fatty acid synthase (Phosphatidylethanolamine, n-C16:0) (rxn08206), EC 2.1.1.79
   2 S-Adenosyl-L-methionine + phosphatidylethanolamine dihexadec-9enoyl -> 2 S-Adenosyl-homocysteine + 3 H+ + cyclopropane phosphatidylethanolamine dihexadec-9,10-cyclo-anoyl  (cytosol)

163. CDP-diacylglycerol synthetase (n-C18:1) (rxn08312), EC 2.7.7.41
   CTP + 1,2-dioctadec-11-enoyl-sn-glycerol 3-phosphate <-> PPi + CDP-1,2-dioctadec-11-enoylglycerol  (cytosol)

164. Phosphatidylglycerol synthase (n-C18:1) (rxn09114), EC 2.7.8.5
   Glycerol-3-phosphate + CDP-1,2-dioctadec-11-enoylglycerol <-> CMP + Phosphatidylglycerophosphate dioctadec-11-enoyl  (cytosol)

165. Phosphatidylserine syntase (n-C18:1) (rxn09211), EC 2.7.8.8
   L-Serine + CDP-1,2-dioctadec-11-enoylglycerol -> CMP + H+ + phosphatidylserine dioctadec-11-enoyl  (cytosol)